A KEGG organism pathway
Organism: Nissabacter sp. SGAir0207 (Prokaryotes > Bacteria > Enterobacteria > Nissabacter)
Genes are placed on KEGG's reference pathway by orthology. The organism may not use every step.

## Reactions
* Daidzin => Daidzein. Daidzin + H2O <=> Daidzein + beta-D-Glucose (R13051, EC 3.2.1.21). Catalysed by beta-glucosidase: C1N62_19550, C1N62_20525, C1N62_02265.
* Genistin => Genistein. Genistin + H2O <=> Genistein + beta-D-Glucose (R13052, EC 3.2.1.21). Catalysed by beta-glucosidase: C1N62_19550, C1N62_20525, C1N62_02265.
* Isoquercitrin => Quercetin. Isoquercitrin + H2O <=> Quercetin + beta-D-Glucose (R13065, EC 3.2.1.21). Catalysed by beta-glucosidase: C1N62_19550, C1N62_20525, C1N62_02265.
* Naringenin 7-O-beta-D-glucoside => Naringenin. Naringenin 7-O-beta-D-glucoside + H2O <=> Naringenin + beta-D-Glucose (R13081, EC 3.2.1.21). Catalysed by beta-glucosidase: C1N62_19550, C1N62_20525, C1N62_02265.

The pathway described above: Degradation of flavonoids - Nissabacter sp. SGAir0207
KEGG pathway nig00946
Class: Metabolism > Biosynthesis of other secondary metabolites

Flavonoids are polyphenolic compounds with the C6-C3-C6 skeleton structure. Natural flavonoids, including their O-glycoside and C-glycoside forms, are synthesized as plant secondary metabolites and thus ubiquitously found in foods of plant origin. Because of the potential health benefits of dietary flavonoids, there has been much interest in characterizing the involvement of gut microbiome and identifying key metabolites and their interactions. For example, equol metabolized from soy products is known to have estrogenic activity.
